Reactions with no subsystem in Mycoplasma buteonis ATCC 51371
Subsystem of EMBL GEMs Mycoplasma buteonis ATCC 51371, a genome-scale metabolic model of Mycoplasma buteonis ATCC 51371. It holds 4 reactions and 2 genes.

- Glutaredoxin (oxidized) + 2 Reduced glutathione => Glutaredoxin (reduced) + Oxidized glutathione in the cytosol. Glutaredoxin reductase (EC 1.8.4.2), no gene assigned.
- Nicotinate D-ribonucleotide + Diphosphate <=> H+ + Nicotinate + 5-Phospho-alpha-D-ribose 1-diphosphate in the cytosol. Nicotinate phosphoribosyltransferase, encoded by WP_036451814.1.
- 3-Phospho-D-glycerate <=> D-Glycerate 2-phosphate in the cytosol. Phosphoglycerate mutase (EC 5.4.2.12), encoded by WP_036451910.1.
- 0.000215957 10-Formyltetrahydrofolate + 0.497466 L-Alanine + 0.000215957 S-Adenosyl-L-methionine + 0.286451 L-Arginine + 0.233442 L-Asparagine + 0.233442 L-Aspartate + 52.4155 ATP + 0.00504062 Calcium + 0.00504062 Chloride + 0.000557809 CoA + 9.68419e-05 Co2+ + 0.129292 CTP + 0.000686609 Cu2+ + 0.0886878 L-Cysteine + 0.0253397 DATP + 0.0261638 DCTP + 0.0261638 DGTP + 0.0253397 DTTP + 0.000215957 FAD + 0.00650293 Fe2+ + 0.00756142 Fe3+ + 0.254849 L-Glutamine + 0.254849 L-Glutamate + 0.59329 Glycine + 0.208303 GTP + 47.0666 H2O + 0.0917461 L-Histidine + 0.281354 L-Isoleucine + 0.189029 Potassium + 0.436303 L-Leucine + 0.332324 L-Lysine + 0.148832 L-Methionine + 0.00840103 Magnesium + 0.000215957 5,10-Methylenetetrahydrofolate + 0.000669178 Mn2+ + 9.68419e-05 Menaquinol 8 + 0.00177318 NAD+ + 0.000432883 NADP+ + 0.179414 L-Phenylalanine + 0.214074 L-Proline + 0.000215957 Pyridoxal 5'-phosphate + 0.000215957 Riboflavin + 0.208977 L-Serine + 0.004201 Sulfate + 0.000215957 5,6,7,8-Tetrahydrofolate + 0.000215957 Thiamine diphosphate + 0.245675 L-Threonine + 0.0550478 L-Tryptophan + 0.133541 L-Tyrosine + 0.0968419 Undecaprenyl-diphospho-N-acetylmuramoyl-(N-acetylglucosamine)-L-ala-D-glu-meso-2,6-diaminopimeloyl-D-ala-D-ala + 0.139553 UTP + 0.409798 L-Valine + 0.000330231 Zinc => 52.2462 ADP + 52.2462 H+ + 52.242 Phosphate + 0.749462 Diphosphate in the cytosol. Biomass reaction, no gene assigned.